A KEGG organism pathway
Organism: Flavobacterium johnsoniae UW101 (Prokaryotes > Bacteria > Bacteroidota > Flavobacterium)
The steps and any description are KEGG's general ones. This genome's genes are matched to them by orthology.

## Reactions
* (6Z,9Z,12Z,15Z,18Z,21Z)-Tetracosahexaenoyl-CoA => (2E,6Z,9Z,12Z,15Z,18Z,21Z)-Tetracosaheptaenoyl-CoA. (6Z,9Z,12Z,15Z,18Z,21Z)-Tetracosahexaenoyl-CoA + Oxygen <=> (2E,6Z,9Z,12Z,15Z,18Z,21Z)-Tetracosaheptaenoyl-CoA + Hydrogen peroxide (R07934, EC 1.3.3.6). Catalysed by acyl-CoA oxidase: Fjoh_3394.
* (6Z,9Z,12Z,15Z,18Z)-Tetracosapentaenoyl-CoA => (2E,6Z,9Z,12Z,15Z,18Z)-Tetracosahexaenoyl-CoA. (6Z,9Z,12Z,15Z,18Z)-Tetracosapentaenoyl-CoA + Oxygen <=> (2E,6Z,9Z,12Z,15Z,18Z)-Tetracosahexaenoyl-CoA + Hydrogen peroxide (R07950, EC 1.3.3.6). Catalysed by acyl-CoA oxidase: Fjoh_3394.
* Octadecanoyl-[acyl-carrier protein] => Oleoyl-[acyl-carrier protein]. Octadecanoyl-[acyl-carrier protein] + 2 Reduced ferredoxin + Oxygen + 2 H+ <=> Oleoyl-[acyl-carrier protein] + 2 Oxidized ferredoxin + 2 H2O (R03370, EC 1.14.19.2). Catalysed by acyl-[acyl-carrier protein] desaturase: Fjoh_0968.

This pathway is Biosynthesis of unsaturated fatty acids - Flavobacterium johnsoniae UW101.
KEGG pathway fjo01040
Class: Metabolism > Lipid metabolism
